Organism: Zostera marina
Source: MapMan bin assignment (PLAZA 5.0)

Component CAP-C/SMC4 (1):
Zosma05g21110

Component CAP-E2/SMC2 (1):
Zosma04g20620

MapMan bin: Cell cycle organisation > mitosis and meiosis > chromatin condensation > condensin I/II complex
Identifier: 13.3.1.1
Parent bin: Cell cycle organisation > mitosis and meiosis > chromatin condensation
Child terms with annotated genes: Cell cycle organisation > mitosis and meiosis > chromatin condensation > condensin I/II complex > component CAP-C/SMC4 (1); Cell cycle organisation > mitosis and meiosis > chromatin condensation > condensin I/II complex > component CAP-E2/SMC2 (1)
